Glutathione metabolism in Luteipulveratus halotolerans

Class: Sulfur metabolism. Proteins placed by automatic annotation (unreviewed entries).

Member: glutathione gamma-glutamate hydrolase (EC 3.4.19.13); gamma-glutamyltransferase (EC 2.3.2.2). Genes: VV01_19785 (A0A0L6CM98)
  glutathione + H2O = L-cysteinylglycine + L-glutamate [RHEA:28807]
  an N-terminal (5-L-glutamyl)-[peptide] + an alpha-amino acid = 5-L-glutamyl amino acid + an N-terminal L-alpha-aminoacyl-[peptide] [RHEA:23904]
  an S-substituted glutathione + H2O = an S-substituted L-cysteinylglycine + L-glutamate [RHEA:59468]
